# Chloroalkane and chloroalkene degradation - Sporosarcina sp. P33
KEGG pathway spor00625
Organism: Sporosarcina sp. P33 (Prokaryotes > Bacteria > Bacilli > Sporosarcina)
The steps and any description are KEGG's general ones. This genome's genes are matched to them by orthology.
Class: Metabolism > Xenobiotics biodegradation and metabolism

## Reactions
* Chloroacetaldehyde => Chloroacetic acid. Chloroacetaldehyde + NAD+ + H2O <=> Chloroacetic acid + NADH + H+ (R05286, EC 1.2.1.3). Catalysed by aldehyde dehydrogenase (NAD+): SporoP33_00785, SporoP33_08900, SporoP33_13415.
* Chloroacetic acid => Glycolate. Chloroacetic acid + H2O <=> Glycolate + Hydrochloric acid (R05287, EC 3.8.1.2). Catalysed by 2-haloacid dehalogenase: SporoP33_12945.
* trans-3-Chloro-2-propene-1-ol => trans-3-Chloroallyl aldehyde. trans-3-Chloro-2-propene-1-ol + NAD+ <=> trans-3-Chloroallyl aldehyde + NADH + H+ (R05233, EC 1.1.1.1). Catalysed by S-(hydroxymethyl)glutathione dehydrogenase / alcohol dehydrogenase: SporoP33_09040; alcohol dehydrogenase: SporoP33_11600.
* trans-3-Chloroallyl aldehyde => trans-3-Chloroacrylic acid. trans-3-Chloroallyl aldehyde + H2O <=> trans-3-Chloroacrylic acid + 2 H+ (R05237, EC 1.2.1.3). Catalysed by aldehyde dehydrogenase (NAD+): SporoP33_00785, SporoP33_08900, SporoP33_13415.
* cis-3-Chloro-2-propene-1-ol => cis-3-Chloroallyl aldehyde. cis-3-Chloro-2-propene-1-ol + NAD+ <=> cis-3-Chloroallyl aldehyde + NADH + H+ (R05234, EC 1.1.1.1). Catalysed by S-(hydroxymethyl)glutathione dehydrogenase / alcohol dehydrogenase: SporoP33_09040; alcohol dehydrogenase: SporoP33_11600.
* cis-3-Chloroallyl aldehyde => cis-3-Chloroacrylic acid. cis-3-Chloroallyl aldehyde + H2O <=> cis-3-Chloroacrylic acid + 2 H+ (R05238, EC 1.2.1.3). Catalysed by aldehyde dehydrogenase (NAD+): SporoP33_00785, SporoP33_08900, SporoP33_13415.
